MapMan bin: Protein biosynthesis > ribosome biogenesis > small ribosomal subunit (SSU) > SSU proteome > component RPS3a
Species: Hordeum vulgare
Database: MapMan bin assignment (PLAZA 5.0)
Identifier: 17.1.3.1.4
Parent bin: Protein biosynthesis > ribosome biogenesis > small ribosomal subunit (SSU) > SSU proteome

Genes assigned to this bin (2):
- Horvu_MOREX_1H01G214200
- Horvu_MOREX_4H01G402900
